Menaquinone biosynthesis in Cryobacterium frigoriphilum

Class: Quinol/quinone metabolism. Proteins placed by automatic annotation (unreviewed entries).

Sub-pathway: menaquinol from 1,4-dihydroxy-2-naphthoate
Step 1 of 2: 1,4-dihydroxy-2-naphthoate polyprenyltransferase (EC 2.5.1.74). Genes: menA (E3T55_17010, A0A4R8ZUM2)
  an all-trans-polyprenyl diphosphate + 1,4-dihydroxy-2-naphthoate + H(+) = a 2-demethylmenaquinol + CO2 + diphosphate [RHEA:26478]
Step 2 of 2: demethylmenaquinone methyltransferase (EC 2.1.1.163). Genes: menG (E3T55_03385, A0A4R9AA75)
  a 2-demethylmenaquinol + S-adenosyl-L-methionine = a menaquinol + S-adenosyl-L-homocysteine + H(+) [RHEA:42640]

Not placed at a step:
Member: o-succinylbenzoate synthase (EC 4.2.1.113). Genes: menC (E3T55_17040, A0A4R8ZUL6)
  (1R,6R)-6-hydroxy-2-succinyl-cyclohexa-2,4-diene-1-carboxylate = 2-succinylbenzoate + H2O [RHEA:10196]
Member: 2-succinyl-5-enolpyruvyl-6-hydroxy-3-cyclohexene-1-carboxylic-acid synthase (EC 2.2.1.9). Genes: menD (E3T55_16995, A0A4R8ZUY0)
  isochorismate + 2-oxoglutarate + H(+) = 5-enolpyruvoyl-6-hydroxy-2-succinyl-cyclohex-3-ene-1-carboxylate + CO2 [RHEA:25593]
Member: 1,4-dihydroxy-2-naphthoyl-CoA synthase (EC 4.1.3.36). Genes: menB (E3T55_16490, A0A4R8ZUW6)
  2-succinylbenzoyl-CoA + H(+) = 1,4-dihydroxy-2-naphthoyl-CoA + H2O [RHEA:26562]
Other members. Genes: menC (E3T55_04060, A0A4R9AA22)
